A KEGG organism pathway
Organism: Tunturiibacter psychrotolerans (Prokaryotes > Bacteria > Acidobacteriota > Tunturiibacter)
Derived from the reference map by orthology, which does not show that the pathway is active here.
Only part of this genome's gene assignments is listed here.

## Reaction sequence 1 (genes listed for only part of it)
Step 1: D-Glyceraldehyde 3-phosphate + Pyruvate <=> 1-Deoxy-D-xylulose 5-phosphate. Pyruvate + D-Glyceraldehyde 3-phosphate <=> 1-Deoxy-D-xylulose 5-phosphate + CO2 (R05636, EC 2.2.1.7). Catalysed by 1-deoxy-D-xylulose-5-phosphate synthase: dxs (RBB77_08945).
Step 2: 1-Deoxy-D-xylulose 5-phosphate => 2-C-Methyl-D-erythritol 4-phosphate. Reaction R05688.
Step 3: 2-C-Methyl-D-erythritol 4-phosphate => 4-(Cytidine 5'-diphospho)-2-C-methyl-D-erythritol. 2-C-Methyl-D-erythritol 4-phosphate + CTP <=> 4-(Cytidine 5'-diphospho)-2-C-methyl-D-erythritol + Diphosphate (R05633, EC 2.7.7.60). Catalysed by 2-C-methyl-D-erythritol 4-phosphate cytidylyltransferase: ispD (RBB77_08540).
Step 4: 4-(Cytidine 5'-diphospho)-2-C-methyl-D-erythritol => 2-Phospho-4-(cytidine 5'-diphospho)-2-C-methyl-D-erythritol. 4-(Cytidine 5'-diphospho)-2-C-methyl-D-erythritol + ATP <=> 2-Phospho-4-(cytidine 5'-diphospho)-2-C-methyl-D-erythritol + ADP (R05634, EC 2.7.1.148). Catalysed by 4-diphosphocytidyl-2-C-methyl-D-erythritol kinase: ispE (RBB77_03990).
Step 5: 2-Phospho-4-(cytidine 5'-diphospho)-2-C-methyl-D-erythritol => 2-C-Methyl-D-erythritol 2,4-cyclodiphosphate. 2-Phospho-4-(cytidine 5'-diphospho)-2-C-methyl-D-erythritol <=> 2-C-Methyl-D-erythritol 2,4-cyclodiphosphate + CMP (R05637, EC 4.6.1.12). Catalysed by 2-C-methyl-D-erythritol 2,4-cyclodiphosphate synthase: ispF (RBB77_08545).
Step 6: 2-C-Methyl-D-erythritol 2,4-cyclodiphosphate => 1-Hydroxy-2-methyl-2-butenyl 4-diphosphate. 2-C-Methyl-D-erythritol 2,4-cyclodiphosphate + 2 Reduced ferredoxin <=> 1-Hydroxy-2-methyl-2-butenyl 4-diphosphate + H2O + 2 Oxidized ferredoxin (R08689, EC 1.17.7.1). Catalysed by (E)-4-hydroxy-3-methylbut-2-enyl-diphosphate synthase: ispG (RBB77_05810). Alternatively: 1-Hydroxy-2-methyl-2-butenyl 4-diphosphate + H2O + Oxidized flavodoxin <=> 2-C-Methyl-D-erythritol 2,4-cyclodiphosphate + Reduced flavodoxin (R10859, EC 1.17.7.3). Catalysed by (E)-4-hydroxy-3-methylbut-2-enyl-diphosphate synthase: ispG.
Step 7: 1-Hydroxy-2-methyl-2-butenyl 4-diphosphate => Isopentenyl diphosphate. Reaction R05884.
Step 8: Isopentenyl diphosphate <=> Dimethylallyl diphosphate. Reaction R01123.

Name of this pathway: Terpenoid backbone biosynthesis - Tunturiibacter psychrotolerans
KEGG pathway tpsc00900
Class: Metabolism > Metabolism of terpenoids and polyketides
